A KEGG organism pathway
Organism: Ips typographus (European spruce bark beetle)
Derived from the reference map by orthology, which does not show that the pathway is active here.
Only part of this genome's gene assignments is listed here.

[Reactions]
Propanoyl-CoA <=> Propenoyl-CoA. Propanoyl-CoA + Oxygen <=> Propenoyl-CoA + Hydrogen peroxide (R12356, EC 1.3.3.6). Catalysed by acyl-CoA oxidase: 145727889.
3-Hydroxypropionyl-CoA <=> 3-Hydroxypropanoate. 3-Hydroxypropanoate + CoA <=> 3-Hydroxypropionyl-CoA + H2O (R03158, EC 3.1.2.4). Catalysed by 3-hydroxyisobutyryl-CoA hydrolase: Hibch (145730627).
L-Aspartate => beta-Alanine. L-Aspartate <=> beta-Alanine + CO2 (R00489, EC 4.1.1.15). Catalysed by glutamate decarboxylase: Gad1 (145724082).

This pathway is beta-Alanine metabolism - Ips typographus (European spruce bark beetle).
KEGG pathway ity00410
Class: Metabolism > Metabolism of other amino acids
